L-tryptophan degradation via kynurenine pathway in Parasedimentitalea huanghaiensis

Class: Amino-acid degradation. Proteins placed by automatic annotation (unreviewed entries).

Sub-pathway: L-kynurenine from L-tryptophan
Step 1 of 2: tryptophan 2,3-dioxygenase (EC 1.13.11.11). Genes: kynA (GO984_08305, A0A6L6WFW8)
  L-tryptophan + O2 = N-formyl-L-kynurenine [RHEA:24536]
